Biosynthesis of ansamycins in Vanderwaltozyma polyspora (strain ATCC 22028 / DSM 70294)
Subsystem of Path2Models BMID000000141755, a genome-scale metabolic model of Vanderwaltozyma polyspora (strain ATCC 22028 / DSM 70294). It holds 1 reaction and 2 genes.
The model assigns no subsystems; reactions are grouped by the KEGG pathway of their KEGG reaction, so a group may be only a fragment of its pathway. Arrows are two-way because the pipeline did not curate directions.

- sedoheptulose 7-phosphate(2-) + 1-deoxy-1-imino-D-erythrose 4-phosphate <-> 3-amino-3-deoxy-D-fructose 6-phosphate + D-ribose 5-phosphate in the intracellular. sedoheptulose-7-phosphate:D-glyceraldehyde-3-phosphate glycolaldehydetransferase (EC 2.2.1.-, 2.2.1.1), encoded by Kpol_1006p8 or Kpol_1039p57.

Genes: Kpol_1006p8, Kpol_1039p57